Putrescine degradation in Collichthys lucidus

Class: Amine and polyamine degradation. Proteins placed by automatic annotation (unreviewed entries).

Sub-pathway: N-acetylputrescine from putrescine
Step 1 of 1: diamine N-acetyltransferase (EC 2.3.1.57). Genes: D9C73_021474 (A0A4U5VGI7)
  an alkane-alpha,omega-diamine + acetyl-CoA = an N-acetylalkane-alpha,omega-diamine + CoA + H(+) [RHEA:11116]
  spermidine + acetyl-CoA = N(1)-acetylspermidine + CoA + H(+) [RHEA:28150]
  spermine + acetyl-CoA = N(1)-acetylspermine + CoA + H(+) [RHEA:33099]
